EMBL GEMs Gimesia maris DSM 8797: Nitrogen metabolism
Organism: Gimesia maris DSM 8797
10 reactions and 10 genes.
The model file names no subsystems; reactions are grouped by the subsystem or pathway that their identifiers have in BiGG, VMH, KEGG or MetaCyc, so a group may be only a fragment of its pathway.

1. Agmatine deaminase (AGMDA), EC 3.5.3.12
   Agmatine + H2O => H+ + Ammonium + N-Carbamoylputrescine  (cytosol)
   Genes: GmarT_RS24955 [WP_002648473_1]

2. N-carbamoylputrescine amidohydrolase (CBPAH)
   2 H+ + 2 H2O + N-Carbamoylputrescine => Bicarbonate + Ammonium + Putrescine  (cytosol)
   Genes: GmarT_RS24960 [WP_044239662_1]

3. Allantoinase (ALLTN), EC 3.5.2.5
   Allantoin + H2O => Allantoate + H+  (cytosol)
   Genes: GmarT_RS17860 [WP_002645560_1] or GmarT_RS12135 [WP_002648146_1]

4. GLYCL 2 (GLYCL_2), EC 2.1.2.10
   CO2 + 5,10-Methylenetetrahydrofolate + Nicotinamide adenine dinucleotide - reduced + Ammonium => Glycine + Nicotinamide adenine dinucleotide + 5,6,7,8-Tetrahydrofolate  (cytosol)
   Genes: gcvT [WP_002649463_1]

5. Carboxylic acid dissociation (H2CO3D)
   CO2 + H2O <=> Carbonic acid  (cytosol)
   Genes: GmarT_RS18705 [WP_002646315_1] or WP_085997348.1

6. Nitric oxide dioxygenase (NODOy), EC 1.14.12.17
   Nicotinamide adenine dinucleotide phosphate - reduced + 2 Nitric oxide + 2 O2 => H+ + Nicotinamide adenine dinucleotide phosphate + 2 Nitrate  (cytosol)
   Genes: WP_081459491.1

7. Nitrite Reductase (Ubiquinole-8, periplasm) (NTRIR3pp)
   3 Ubiquinol-8 [cytosol] + 2 H+ [periplasm] + Nitrite [periplasm] => 3 Ubiquinone-8 [cytosol] + 2 H2O [periplasm] + Ammonium [periplasm]

8. Nitrite Reductase (Menaquinole-8, periplasm) (NTRIR4pp)
   3 Menaquinol 8 [cytosol] + 2 H+ [periplasm] + Nitrite [periplasm] => 3 Menaquinone 8 [cytosol] + 2 H2O [periplasm] + Ammonium [periplasm]

9. Nitrite reductase (cytochrome) periplasmic (NTRIRfcpp)
   8 H+ + Nitrite + 6 Periplasmic cytochromes c type - reduced => 2 H2O + Ammonium + 6 Periplasmic cytochromes c type oxidized  (periplasm)
   Genes: GmarT_RS24845 [WP_002649260_1]

10. Ureidoglycolate hydrolase (UGLYCH), EC 3.5.3.19
   2 H+ + H2O + (-)-Ureidoglycolate => CO2 + Glyoxylate + 2 Ammonium  (cytosol)
   Genes: GmarT_RS23740 [WP_002647729_1]

Genes: GmarT_RS24955, GmarT_RS17860, GmarT_RS12135, GmarT_RS24960, gcvT, GmarT_RS18705, WP_085997348.1, WP_081459491.1, GmarT_RS24845, GmarT_RS23740